# Ubiquitin mediated proteolysis - Xiphophorus maculatus (southern platyfish)
KEGG pathway xma04120
Organism: Xiphophorus maculatus (southern platyfish) (Eukaryotes > Animals > Fishes > other Teleostei)
The steps and any description are KEGG's general ones. This genome's genes are matched to them by orthology.
Class: Genetic Information Processing > Folding, sorting and degradation

Protein ubiquitination plays an important role in eukaryotic cellular processes. It mainly functions as a signal for 26S proteasome dependent protein degradation. The addition of ubiquitin to proteins being degraded is performed by a reaction cascade consisting of three enzymes, named E1 (ubiquitin activating enzyme), E2 (ubiquitin conjugating enzyme), and E3 (ubiquitin ligase). Each E3 has specificity to its substrate, or proteins to be targeted by ubiquitination. Many E3s are discovered in eukaryotes and they are classified into four types: HECT type, U-box type, single RING-finger type, and multi-subunit RING-finger type. Multi-subunit RING-finger E3s are exemplified by cullin-Rbx E3s and APC/C. They consist of a RING-finger-containing subunit (RBX1 or RBX2) that functions to bind E2s, a scaffold-like cullin molecule, adaptor proteins, and a target recognizing subunit that binds substrates.

Genes:
  cdc34b (102220928): ubiquitin-conjugating enzyme E2 R1-like [K02207; EC 2.3.2.23]
  cdc34a (102228562): ubiquitin-conjugating enzyme E2 R2-like [K02207; EC 2.3.2.23]
  ube2r2 (102236967): ubiquitin-conjugating enzyme E2 R2 [K02207; EC 2.3.2.23]
  uba52 (102224613): ubiquitin-large subunit ribosomal protein L40e [K02927]
  rps27a (102235094): ubiquitin-40S ribosomal protein S27a [K02977]
  skp1 (102221489): S-phase kinase-associated protein 1 [K03094]
  traf6 (102220826): TNF receptor-associated factor 6 [K03175; EC 2.3.2.27]
  uba7 (102220506): ubiquitin-like modifier-activating enzyme 1 [K03178; EC 6.2.1.45]
  uba1 (102233267): ubiquitin-like modifier-activating enzyme 1 [K03178; EC 6.2.1.45]
  cul1 (102238349): cullin 1 [K03347]
  anapc1 (102223659): anaphase-promoting complex subunit 1 isoform X1 [K03348]
  anapc2 (102227013): anaphase-promoting complex subunit 2 [K03349]
  cdc27 (102235988): cell division cycle protein 27 homolog [K03350]
  anapc4 (102224791): anaphase-promoting complex subunit 4 [K03351]
  anapc5 (102228593): anaphase-promoting complex subunit 5 [K03352]
  cdc16 (102217628): cell division cycle protein 16 homolog [K03353]
  anapc7 (102222096): anaphase-promoting complex subunit 7 [K03354]
  cdc23 (102232980): cell division cycle protein 23 homolog [K03355]
  anapc10 (102224197): anaphase-promoting complex subunit 10 isoform X1 [K03357]
  anapc11 (102219230): anaphase-promoting complex subunit 11 [K03358]
  cdc26 (102217578): anaphase-promoting complex subunit CDC26 [K03359]
  fbxw11a (102230173): F-box/WD repeat-containing protein 11 isoform X1 [K03362]
  cdc20 (102219196): cell division cycle protein 20 homolog [K03363]
  fzr1a (102222508): cell division cycle 20-like protein 1, cofactor of APC complex [K03364]
  fzr1b (102225050): cell division cycle 20-like protein 1, cofactor of APC complex [K03364]
  rbx1 (102233269): E3 ubiquitin-protein ligase RBX1 [K03868; EC 2.3.2.32]
  cul3b (102221121): cullin-3 [K03869]
  102235624: cullin-3-like [K03869]
  cul2 (102223207): cullin 2 [K03870]
  vhl (102232438): von Hippel-Lindau disease tumor supressor [K03871]
  eloc (102225260): elongin-C [K03872]
  elob (102229007): elongin-B [K03873]
  elob (102234301): elongin-B-like [K03873]
  skp2 (102229286): F-box and leucine-rich repeat protein 1 (S-phase kinase-associated protein 2) [K03875]
  siah1 (102232686): E3 ubiquitin-protein ligase SIAH1 isoform X1 [K04506; EC 2.3.2.27]
  102223678: ubiquitin-conjugating enzyme E2 L3-like isoform X1 [K04552; EC 2.3.2.23]
  ube2l3b (102226353): ubiquitin-conjugating enzyme E2 L3 [K04552; EC 2.3.2.23]
  ube2j2 (102228799): ubiquitin-conjugating enzyme E2 J2 [K04554; EC 2.3.2.23]
  ube2g2 (102233644): ubiquitin-conjugating enzyme E2 G2 isoform X1 [K04555; EC 2.3.2.23]
  prkn (102219281): E3 ubiquitin-protein ligase parkin [K04556; EC 2.3.2.31]
  ube2ka (102229303): ubiquitin-conjugating enzyme E2 K [K04649; EC 2.3.2.23]
  ube2kb (102237289): ubiquitin-conjugating enzyme E2 K [K04649; EC 2.3.2.23]
  smurf1 (102223399): E3 ubiquitin-protein ligase SMURF1 isoform X4 [K04678; EC 2.3.2.26]
  smurf2 (102234136): E3 ubiquitin-protein ligase SMURF2 [K04678; EC 2.3.2.26]
  102234869: E3 ubiquitin-protein ligase SMURF2-like isoform X1 [K04678; EC 2.3.2.26]
  102228485: suppressor of cytokine signaling 1 [K04694]
  socs1a (102236178): suppressor of cytokine signaling 1 [K04694]
  socs3a (102216753): suppressor of cytokine signaling 3-like [K04696]
  socs3b (102232586): suppressor of cytokine signaling 3 [K04696]
  pias1b (102218889): E3 SUMO-protein ligase PIAS1 [K04706; EC 2.3.2.-]
  102232583: E3 SUMO-protein ligase PIAS1-like [K04706; EC 2.3.2.-]
  102233950: E3 ubiquitin-protein ligase CBL-like [K04707; EC 2.3.2.27]
  cbl (102234614): E3 ubiquitin-protein ligase CBL isoform X1 [K04707; EC 2.3.2.27]
  xiap (102236946): E3 ubiquitin-protein ligase XIAP-like [K04725; EC 2.3.2.27]
  wwp2 (102222753): NEDD4-like E3 ubiquitin-protein ligase WWP2 isoform X1 [K05630; EC 2.3.2.26]
  itcha (102222761): E3 ubiquitin-protein ligase Itchy-like isoform X1 [K05632; EC 2.3.2.26]
  itchb (102233519): E3 ubiquitin-protein ligase Itchy-like isoform X1 [K05632; EC 2.3.2.26]
  wwp1 (102223052): NEDD4-like E3 ubiquitin-protein ligase WWP1 [K05633; EC 2.3.2.26]
  mdm2 (102234130): E3 ubiquitin-protein ligase Mdm2 isoform X1 [K06643; EC 2.3.2.27]
  ube2c (102235178): ubiquitin-conjugating enzyme E2 C [K06688; EC 2.3.2.23]
  102226945: ubiquitin-conjugating enzyme E2 D2 isoform X2 [K06689; EC 2.3.2.23]
  ube2d2 (102232654): ubiquitin-conjugating enzyme E2 D2 [K06689; EC 2.3.2.23]
  ube2d4 (102233854): ubiquitin-conjugating enzyme E2 D4 isoform X2 [K06689; EC 2.3.2.23]
  102234039: ubiquitin-conjugating enzyme E2 D2-like [K06689; EC 2.3.2.23]
  102236281: ubiquitin-conjugating enzyme E2 2-like [K06689; EC 2.3.2.23]
  rhobtb4 (102234696): Rho-related BTB domain-containing protein 1/2 [K07868]
  rhobtb2 (102235838): Rho-related BTB domain-containing protein 1/2 [K07868]
  mid1 (102229324): E3 ubiquitin-protein ligase Midline-1-like isoform X1 [K08285; EC 2.3.2.27]
  102235707: E3 ubiquitin-protein ligase Midline-1-like [K08285; EC 2.3.2.27]
  ubb (102218444): polyubiquitin-B isoform X1 [K08770]
  stub1 (102236953): E3 ubiquitin-protein ligase CHIP [K09561; EC 2.3.2.27]
  fbxo2 (102230301): F-box protein 2 [K10099]
  ddb2 (102226772): DNA damage-binding protein 2 isoform X1 [K10140]
  cop1 (102231665): E3 ubiquitin-protein ligase RFWD2 [K10143; EC 2.3.2.27]
  rchy1 (102224741): RING finger and CHY zinc finger domain-containing protein 1 [K10144; EC 2.3.2.27]
  102223938: F-box/WD repeat-containing protein 7-like [K10260]
  fbxw7 (102234382): F-box/WD repeat-containing protein 7 isoform X1 [K10260]
  fbxw8 (102217524): F-box and WD-40 domain protein 8 [K10264]
  fbxo4 (102230876): F-box protein 4 [K10291]
  klhl13 (102229678): kelch-like protein 9/13 [K10447]
  si:rp71-68n21.9 (102232730): kelch-like protein 9/13 [K10447]
  keap1a (102226304): kelch-like protein 19 [K10456]
  keap1b (102236560): kelch-like protein 19 [K10456]
  ercc8 (102237142): DNA excision repair protein ERCC-8 [K10570]
  det1 (102229047): de-etiolated-1 [K10571]
  ube2a (102218438): ubiquitin-conjugating enzyme E2 A [K10573; EC 2.3.2.23]
  ube2al (102233900): ubiquitin-conjugating enzyme E2 A-like [K10573; EC 2.3.2.23]
  ube2b (102222018): ubiquitin-conjugating enzyme E2 B [K10574; EC 2.3.2.23]
  102221826: ubiquitin-conjugating enzyme E2 G1-like [K10575; EC 2.3.2.23]
  ube2g1a (102223714): ubiquitin-conjugating enzyme E2 G1 [K10575; EC 2.3.2.23]
  102222293: ubiquitin-conjugating enzyme E2 H-like [K10576; EC 2.3.2.23]
  ube2h (102225991): ubiquitin-conjugating enzyme E2 H [K10576; EC 2.3.2.23]
  102224681: ubiquitin-conjugating enzyme E2 I [K10577]
  ube2ib (102229861): ubiquitin-conjugating enzyme E2 I [K10577]
  ube2j1 (102237765): ubiquitin-conjugating enzyme E2 J1 [K10578; EC 2.3.2.23]
  ube2m (102219600): NEDD8-conjugating enzyme Ubc12 [K10579; EC 2.3.2.34]
  ube2nb (102225258): ubiquitin-conjugating enzyme E2 N-like [K10580; EC 2.3.2.23]
  ube2na (102234950): ubiquitin-conjugating enzyme E2 N [K10580; EC 2.3.2.23]
  ube2o (102228272): (E3-independent) E2 ubiquitin-conjugating enzyme isoform X1 [K10581; EC 2.3.2.24]
  ube2ql1 (102220365): ubiquitin-conjugating enzyme E2Q-like protein 1 [K10582; EC 2.3.2.23]
  102220402: ubiquitin-conjugating enzyme E2 Q2-like isoform X1 [K10582; EC 2.3.2.23]
  102228557: ubiquitin-conjugating enzyme E2 Q2-like [K10582; EC 2.3.2.23]
  ube2s (102221371): ubiquitin-conjugating enzyme E2 S [K10583; EC 2.3.2.23]
  ube2z (102228077): ubiquitin-conjugating enzyme E2 Z [K10585; EC 2.3.2.23]
  birc6 (102219089): baculoviral IAP repeat-containing protein 6 isoform X1 [K10586; EC 2.3.2.23]
  102231350: ubiquitin-protein ligase E3A-like [K10587; EC 2.3.2.26]
  ube3a (102235488): ubiquitin-protein ligase E3A [K10587; EC 2.3.2.26]
  ube3b (102218544): ubiquitin-protein ligase E3B isoform X2 [K10588; EC 2.3.2.26]
  ube3c (102233314): ubiquitin-protein ligase E3C [K10589; EC 2.3.2.26]
  trip12 (102217932): E3 ubiquitin-protein ligase TRIP12 isoform X3 [K10590; EC 2.3.2.26]
  nedd4a (102220307): E3 ubiquitin-protein ligase NEDD4 isoform X1 [K10591; EC 2.3.2.26]
  huwe1 (102222690): E3 ubiquitin-protein ligase HUWE1 isoform X1 [K10592; EC 2.3.2.26]
  ubr5 (102226830): E3 ubiquitin-protein ligase UBR5 isoform X1 [K10593; EC 2.3.2.26]
  102218858: probable E3 ubiquitin-protein ligase HERC1 isoform X1 [K10594; EC 2.3.2.26]
  herc1 (102223057): probable E3 ubiquitin-protein ligase HERC1 isoform X1 [K10594; EC 2.3.2.26]
  herc2 (102234699): E3 ubiquitin-protein ligase HERC2 isoform X2 [K10595; EC 2.3.2.26]
  ube4a (102227336): ubiquitin conjugation factor E4 A [K10596; EC 2.3.2.27]
  ube4b (102228222): ubiquitin conjugation factor E4 B isoform X2 [K10597; EC 2.3.2.27]
  ppil2 (102231916): peptidyl-prolyl cis-trans isomerase-like 2 [K10598; EC 5.2.1.8]
  prpf19 (102231739): pre-mRNA-processing factor 19 [K10599; EC 2.3.2.27]
  ubox5 (102232167): U-box domain-containing protein 5 [K10600; EC 2.3.2.27]
  syvn1 (102229028): E3 ubiquitin-protein ligase synoviolin [K10601; EC 2.3.2.27]
  nhlrc1 (102236079): E3 ubiquitin-protein ligase NHLRC1 [K10602; EC 2.3.2.27]
  aire (102218938): autoimmune regulator [K10603]
  mgrn1b (102225645): E3 ubiquitin-protein ligase MGRN1 isoform X1 [K10604; EC 2.3.2.27]
  brca1 (102225738): breast cancer type 1 susceptibility protein isoform X1 [K10605; EC 2.3.2.27]
  fancl (102236122): E3 ubiquitin-protein ligase FANCL isoform X1 [K10606; EC 2.3.2.27]
  trim32 (102236249): E3 ubiquitin-protein ligase TRIM32 [K10607; EC 2.3.2.27]
  trim37 (102224027): E3 ubiquitin-protein ligase TRIM37 [K10608; EC 2.3.2.27]
  cul4a (102236511): cullin-4A [K10609]
  cul4b (102237253): cullin-4B [K10609]
  ddb1 (102222957): DNA damage-binding protein 1 [K10610]
  rnf7 (102218703): RING-box protein 2 [K10611]
  cul5 (102217115): cullin-5 isoform X2 [K10612]
  102235085: cullin-5 isoform X2 [K10612]
  herc3 (102220145): probable E3 ubiquitin-protein ligase HERC3 isoform X1 [K10614; EC 2.3.2.26]
  102221283: probable E3 ubiquitin-protein ligase HERC3 [K10614; EC 2.3.2.26]
  herc4 (102228169): probable E3 ubiquitin-protein ligase HERC4 isoform X2 [K10615; EC 2.3.2.26]
  sae1 (102226867): SUMO-activating enzyme subunit 1 [K10684; EC 6.2.1.45]
  uba2 (102220472): SUMO-activating enzyme subunit 2 [K10685; EC 6.2.1.45]
  102225974: NEDD8-activating enzyme E1 catalytic subunit isoform X1 [K10686; EC 6.2.1.64]
  uba3 (102230113): NEDD8-activating enzyme E1 catalytic subunit isoform X1 [K10686; EC 6.2.1.64]
  ube2f (102231843): NEDD8-conjugating enzyme UBE2F [K10687; EC 2.3.2.34]
  ube2wb (102224996): ubiquitin-conjugating enzyme E2 W [K10688; EC 2.3.2.23, 2.3.2.25]
  uba6 (102218198): ubiquitin-like modifier-activating enzyme 6 [K10699; EC 6.2.1.45]
  anapc13 (102235614): anaphase-promoting complex subunit 13 [K12456]
  nedd4l (102218091): E3 ubiquitin-protein ligase NEDD4-like isoform X1 [K13305; EC 2.3.2.26]
  birc2 (102228638): baculoviral IAP repeat-containing protein 2 isoform X2 [K16060]
  birc7 (102220596): baculoviral IAP repeat-containing protein 7/8 [K16061]
  pias2 (102221529): E3 SUMO-protein ligase PIAS2 [K16063; EC 2.3.2.-]
  pias4a (102226039): E3 SUMO-protein ligase PIAS4 [K16065; EC 2.3.2.27]
  102218954: ubiquitin-conjugating enzyme E2 E1-like [K20217; EC 2.3.2.23]
  ube2e1 (102229684): ubiquitin-conjugating enzyme E2 E1 [K20217; EC 2.3.2.23]
  102229941: ubiquitin-conjugating enzyme E2 E2-like [K20217; EC 2.3.2.23]
  ube2e2 (102233395): ubiquitin-conjugating enzyme E2 E2 [K20217; EC 2.3.2.23]
  cblc (102237712): E3 ubiquitin-protein ligase CBL isoform X1 [K22518; EC 2.3.2.27]
  anapc15 (102222102): anaphase-promoting complex subunit 15 [K25228]
  anapc16 (102221520): anaphase-promoting complex subunit 16 [K25229]
